Peptidyl-diphthamide biosynthesis in Caenorhabditis tropicalis

Class: Protein modification. Proteins placed by automatic annotation (unreviewed entries).

Member: diphthine--ammonia ligase (EC 6.3.1.14). Genes: A0A1I7TK44
  diphthine-[translation elongation factor 2] + NH4(+) + ATP = diphthamide-[translation elongation factor 2] + AMP + diphosphate + H(+) [RHEA:19753]
Member: 2-(3-amino-3-carboxypropyl)histidine synthase (EC 2.5.1.108). Genes: A0A1I7UHZ5
  L-histidyl-[translation elongation factor 2] + S-adenosyl-L-methionine = 2-[(3S)-amino-3-carboxypropyl]-L-histidyl-[translation elongation factor 2] + S-methyl-5'-thioadenosine + H(+) [RHEA:36783]
Other members. Genes: A0A1I7THV9, A0A1I7THW4
